One subsystem of EMBL GEMs uncultured Termite group 1 bacterium phylotype Rs D17, a genome-scale metabolic model of uncultured Termite group 1 bacterium phylotype Rs D17: 39 reactions and 14 genes.
The model file names no subsystems; reactions are grouped by the subsystem or pathway that their identifiers have in BiGG, VMH, KEGG or MetaCyc, so a group may be only a fragment of its pathway.

- 4-Aminobenzoate [extracellular space] <-> 4-Aminobenzoate [cytosol]. 4 aminobenzoate extracellular to cytosol, no gene assigned.
- Adenosine [extracellular space] + H+ [extracellular space] -> Adenosine [cytosol] + H+ [cytosol]. Adenosine transport in via proton symport, no gene assigned.
- Putrescine [cytosol] + Agmatine [periplasm] <-> Agmatine [cytosol] + Putrescine [periplasm]. Agmatine/putrescine antiporter (periplasm), encoded by WP_015423019.1.
- L-Asparagine [extracellular space] + H+ [extracellular space] <-> L-Asparagine [cytosol] + H+ [cytosol]. L asparagine reversible transport via proton symport, no gene assigned.
- ATP [cytosol] + H2O [cytosol] + L-Aspartate [extracellular space] -> ADP [cytosol] + L-Aspartate [cytosol] + H+ [cytosol] + Phosphate [cytosol]. L-aspartate transport via ABC system (EC 3.6.3.21), no gene assigned.
- Calcium [cytosol] + H+ [extracellular space] <-> H+ [cytosol] + Calcium [extracellular space]. Calcium transport inout via proton antiporter, no gene assigned.
- H+ [cytosol] + 2 Chloride [extracellular space] <-> 2 Chloride [cytosol] + H+ [extracellular space]. Chloride transport via proton antiport (2:1) (periplasm), no gene assigned.
- Co2+ [cytosol] <-> Co2+ [extracellular space]. Cobalt (Co+2) transport via diffusion (extracellular to cytoplasm), no gene assigned.
- ATP [cytosol] + H2O [cytosol] + L-Cysteine [extracellular space] -> ADP [cytosol] + L-Cysteine [cytosol] + H+ [cytosol] + Phosphate [cytosol]. L-cysteine transport via ABC system (EC 3.6.3.21), no gene assigned.
- Dodecanoate (n-C12:0) [periplasm] + H+ [periplasm] -> Dodecanoate (n-C12:0) [cytosol] + H+ [cytosol]. Dodecanoate transport via proton symport, no gene assigned.
- ATP [cytosol] + H2O [cytosol] + Fe2+ [extracellular space] -> ADP [cytosol] + Fe2+ [cytosol] + H+ [cytosol] + Phosphate [cytosol]. Iron (II) transport via ABC system, encoded by WP_015423541.1 or WP_015423595.1.
- Phosphoenolpyruvate [cytosol] + D-Fructose [extracellular space] -> D-Fructose 1-phosphate [cytosol] + Pyruvate [cytosol]. D-fructose transport via PEP:Pyr PTS, encoded by WP_095558803.1 or (WP_015423447.1 and WP_015423448.1 and WP_095558803.1).
- Fumarate [extracellular space] + H+ [extracellular space] <-> Fumarate [cytosol] + H+ [cytosol]. Fumarate reversible transport via symport, no gene assigned.
- ATP [cytosol] + H2O [cytosol] + D-Galactose [extracellular space] -> ADP [cytosol] + D-Galactose [cytosol] + H+ [cytosol] + Phosphate [cytosol]. D-galactose transport via ABC system (EC 3.6.3.17), no gene assigned.
- Phosphoenolpyruvate [cytosol] + Galactitol [extracellular space] -> Galactitol 1-phosphate [cytosol] + Pyruvate [cytosol]. Galactitol transport via PEP:Pyr PTS, no gene assigned.
- D-Galacturonate [extracellular space] + H+ [extracellular space] <-> D-Galacturonate [cytosol] + H+ [cytosol]. D-galacturonate transport via proton symport, reversible, encoded by WP_015423078.1.
- D-Gluconate [extracellular space] + H+ [extracellular space] <-> D-Gluconate [cytosol] + H+ [cytosol]. D-gluconate transport via proton symport, reversible, no gene assigned.
- D-Glucuronate [extracellular space] + H+ [extracellular space] <-> D-Glucuronate [cytosol] + H+ [cytosol]. D-glucuronate transport via proton symport, reversible, encoded by WP_015423078.1.
- Glycerol 3-phosphate [extracellular space] + H+ [extracellular space] -> Glycerol 3-phosphate [cytosol] + H+ [cytosol]. Glycerol 3 phosphate transport in via proton symport, encoded by WP_095558979.1.
- Glycine betaine [extracellular space] + H+ [extracellular space] <-> Glycine betaine [cytosol] + H+ [cytosol]. Glycine betaine transport via proton symport, reversible, no gene assigned.
- Phosphate [cytosol] + Glycerol 3-phosphate [extracellular space] -> Glycerol 3-phosphate [cytosol] + Phosphate [extracellular space]. Glycerol-3-phosphate : phosphate antiporter, encoded by WP_095558979.1.
- Glycogen [extracellular space] -> Glycogen [cytosol]. Glycogen transport in, no gene assigned.
- H+ [periplasm] + Hexadecanoate (n-C16:0) [periplasm] -> H+ [cytosol] + Hexadecanoate (n-C16:0) [cytosol]. Hexadecanoate transport via proton symport, no gene assigned.
- H+ [extracellular space] + L-Histidine [extracellular space] <-> H+ [cytosol] + L-Histidine [cytosol]. L histidine reversible transport via proton symport, encoded by WP_015423019.1.
- H+ [extracellular space] + D-Mannose 1-phosphate [extracellular space] <-> H+ [cytosol] + D-Mannose 1-phosphate [cytosol]. MAN1P transport inout via proton symport, no gene assigned.
- ATP [cytosol] + H2O [cytosol] + L-Methionine [extracellular space] -> ADP [cytosol] + H+ [cytosol] + L-Methionine [cytosol] + Phosphate [cytosol]. L-methionine transport via ABC system, no gene assigned.
- Magnesium [extracellular space] -> Magnesium [cytosol]. Magnesium transport in/out via permease (no H+), encoded by WP_095558661.1.
- H+ [extracellular space] + Mn2+ [extracellular space] -> H+ [cytosol] + Mn2+ [cytosol]. Manganese transport in via proton symport, no gene assigned.
- 3 H+ [cytosol] + H2O [cytosol] + Nicotinamide adenine dinucleotide phosphate - reduced [cytosol] + CO2 [periplasm] + Plastoquinone [periplasm] -> Bicarbonate [cytosol] + Nicotinamide adenine dinucleotide phosphate [cytosol] + 3 H+ [periplasm] + Plastoquinol [periplasm]. Active co2 transporter facilitator (periplasm), no gene assigned.
- H+ [periplasm] + Octadecanoate (n-C18:0) [periplasm] -> H+ [cytosol] + Octadecanoate (n-C18:0) [cytosol]. Octadecanoate transport via proton symport, no gene assigned.
- H+ [periplasm] + Octadecenoate (n-C18:1) [periplasm] -> H+ [cytosol] + Octadecenoate (n-C18:1) [cytosol]. Octadecenoate transport via proton symport, no gene assigned.
- H+ [extracellular space] + L-Phenylalanine [extracellular space] <-> H+ [cytosol] + L-Phenylalanine [cytosol]. L phenylalanine reversible transport via proton symport, encoded by WP_015423019.1.
- ATP [cytosol] + H2O [cytosol] + Phosphate [extracellular space] -> ADP [cytosol] + H+ [cytosol] + 2 Phosphate [cytosol]. Phosphate transport via ABC system (EC 3.6.3.27), encoded by WP_015423405.1 or (WP_015423401.1 and WP_015423402.1 and WP_015423403.1 and WP_015423405.1).
- H+ [extracellular space] + L-Serine [extracellular space] <-> H+ [cytosol] + L-Serine [cytosol]. L serine reversible transport via proton symport, encoded by WP_015423739.1.
- H+ [extracellular space] + Sulfate [extracellular space] -> H+ [cytosol] + Sulfate [cytosol]. Sulfate transport in via proton symport, no gene assigned.
- Sulfur [extracellular space] <-> Sulfur [cytosol]. Sulfur diffusion, spontaneous (no gene).
- H+ [extracellular space] + L-Tryptophan [extracellular space] <-> H+ [cytosol] + L-Tryptophan [cytosol]. L tryptophan reversible transport via proton symport, encoded by WP_015423019.1.
- H+ [periplasm] + Tetradecanoate (n-C14:0) [periplasm] -> H+ [cytosol] + Tetradecanoate (n-C14:0) [cytosol]. Tetradecanoate transport via proton symport, no gene assigned.
- H+ [extracellular space] + L-Tyrosine [extracellular space] <-> H+ [cytosol] + L-Tyrosine [cytosol]. L tyrosine reversible transport via proton symport, encoded by WP_015423019.1.

Subsystem: Transport